Pathway: Pentose phosphate pathway - Fervidibacillus halotolerans
KEGG pathway fhl00030
Organism: Fervidibacillus halotolerans (Prokaryotes > Bacteria > Bacilli > Fervidibacillus)
Derived from the reference map by orthology, which does not show that the pathway is active here.
Only part of this genome's gene assignments is listed here.
Class: Metabolism > Carbohydrate metabolism

Pentose phosphate pathway, non-oxidative phase, fructose-6P => ribose-5P (module M00007, complete in this genome)
Step 1: D-Fructose 6-phosphate + D-Glyceraldehyde 3-phosphate <=> D-Erythrose 4-phosphate + D-Xylulose 5-phosphate (R01067, EC 2.2.1.1). Catalysed by transketolase: tkt (OE105_05185).
Step 2: D-Erythrose 4-phosphate + D-Fructose 6-phosphate <=> Sedoheptulose 7-phosphate + D-Glyceraldehyde 3-phosphate. Sedoheptulose 7-phosphate + D-Glyceraldehyde 3-phosphate <=> D-Erythrose 4-phosphate + D-Fructose 6-phosphate (R08575, EC 2.2.1.2). Catalysed by transaldolase: fsa (OE105_11575).
Step 3: Sedoheptulose 7-phosphate + D-Glyceraldehyde 3-phosphate <=> D-Ribose 5-phosphate + D-Xylulose 5-phosphate (R01641, EC 2.2.1.1). Catalysed by transketolase: tkt.
Step 4: D-Xylulose 5-phosphate <=> D-Ribulose 5-phosphate. D-Ribulose 5-phosphate <=> D-Xylulose 5-phosphate (R01529, EC 5.1.3.1). Catalysed by ribulose-phosphate 3-epimerase: rpe (OE105_05995).
Step 5: D-Ribulose 5-phosphate <=> D-Ribose 5-phosphate. D-Ribose 5-phosphate <=> D-Ribulose 5-phosphate (R01056, EC 5.3.1.6). Catalysed by ribose 5-phosphate isomerase B: rpiB (OE105_11510).

Pentose phosphate pathway (Pentose phosphate cycle) (module M00004, partly present)
Step 1: beta-D-Glucose 6-phosphate => D-Glucono-1,5-lactone 6-phosphate. beta-D-Glucose 6-phosphate + NADP+ <=> D-Glucono-1,5-lactone 6-phosphate + NADPH + H+ (R02736, EC 1.1.1.363, 1.1.1.49). Catalysed by glucose-6-phosphate 1-dehydrogenase: zwf (OE105_07010). Alternatively: beta-D-Glucose 6-phosphate + NAD+ <=> D-Glucono-1,5-lactone 6-phosphate + NADH + H+ (R10907, EC 1.1.1.363). Catalysed by glucose-6-phosphate 1-dehydrogenase: zwf.
Step 2: D-Glucono-1,5-lactone 6-phosphate => 6-Phospho-D-gluconate. Reaction R02035.
Step 3: 6-Phospho-D-gluconate => D-Ribulose 5-phosphate. 6-Phospho-D-gluconate + NADP+ <=> D-Ribulose 5-phosphate + CO2 + NADPH + H+ (R01528, EC 1.1.1.44). Catalysed by 6-phosphogluconate dehydrogenase: gndA (OE105_12985). Alternatively: 6-Phospho-D-gluconate + NAD+ <=> D-Ribulose 5-phosphate + CO2 + NADH + H+ (R10221, EC 1.1.1.343). Catalysed by 6-phosphogluconate dehydrogenase: gndA.
Step 4: D-Ribulose 5-phosphate <=> D-Xylulose 5-phosphate. Reaction R01529 (rpe), as in step 4 of module M00007.
Step 5: From the product of step 3: D-Ribulose 5-phosphate <=> D-Ribose 5-phosphate. Reaction R01056 (rpiB), as in step 5 of module M00007.
Step 6: D-Ribose 5-phosphate + D-Xylulose 5-phosphate <=> Sedoheptulose 7-phosphate + D-Glyceraldehyde 3-phosphate. Reaction R01641 (tkt), as in step 3 of module M00007.
Step 7: Sedoheptulose 7-phosphate + D-Glyceraldehyde 3-phosphate <=> D-Erythrose 4-phosphate + D-Fructose 6-phosphate. Reaction R08575 (fsa), as in step 2 of module M00007.
Step 8: D-Erythrose 4-phosphate + D-Xylulose 5-phosphate <=> D-Fructose 6-phosphate + D-Glyceraldehyde 3-phosphate. Reaction R01067 (tkt), as in step 1 of module M00007.
Step 9: D-Fructose 6-phosphate <=> alpha-D-Glucose 6-phosphate. alpha-D-Glucose 6-phosphate <=> D-Fructose 6-phosphate (R13199, EC 5.3.1.9). Catalysed by glucose-6-phosphate isomerase: OE105_09465.
Step 10: alpha-D-Glucose 6-phosphate <=> beta-D-Glucose 6-phosphate (R02739, EC 5.3.1.9). Catalysed by glucose-6-phosphate isomerase: OE105_09465.

Formaldehyde assimilation, ribulose monophosphate pathway (module M00345, partly present)
Step 1: D-Ribulose 5-phosphate + Formaldehyde <=> D-arabino-Hex-3-ulose 6-phosphate. Reaction R05338.
Step 2: D-arabino-Hex-3-ulose 6-phosphate <=> D-Fructose 6-phosphate. Reaction R05339.
Step 3: D-Fructose 6-phosphate => D-Fructose 1,6-bisphosphate. ATP + D-Fructose 6-phosphate <=> ADP + D-Fructose 1,6-bisphosphate (R00756, EC 2.7.1.11). Catalysed by 6-phosphofructokinase 1: pfkA (OE105_08525).
Step 4: D-Fructose 1,6-bisphosphate <=> D-Glyceraldehyde 3-phosphate. D-Fructose 1,6-bisphosphate <=> Glycerone phosphate + D-Glyceraldehyde 3-phosphate (R01068, EC 4.1.2.13). Catalysed by fructose-bisphosphate aldolase, class II: OE105_11580.

Further reactions
* D-Fructose 1,6-bisphosphate => D-Fructose 6-phosphate. D-Fructose 1,6-bisphosphate + H2O <=> D-Fructose 6-phosphate + Orthophosphate (R00762, EC 3.1.3.11). Catalysed by fructose-1,6-bisphosphatase II: glpX (OE105_11565).
* alpha-D-Glucose 6-phosphate <=> beta-D-Fructose 6-phosphate (R02740, EC 5.3.1.9). Catalysed by glucose-6-phosphate isomerase: OE105_09465.
* D-Ribose <=> D-Ribose 5-phosphate. ATP + D-Ribose <=> ADP + D-Ribose 5-phosphate (R01051, EC 2.7.1.15). Catalysed by ribokinase: rbsK (OE105_13640).
* alpha-D-Ribose 1-phosphate <=> D-Ribose 5-phosphate (R01057, EC 5.4.2.2, 5.4.2.7). Catalysed by phosphoglucomutase: OE105_13505; phosphopentomutase: deoB (OE105_06895).
* 2-Deoxy-D-ribose 1-phosphate <=> 2-Deoxy-D-ribose 5-phosphate (R02749, EC 5.4.2.7). Catalysed by phosphopentomutase: deoB.
* 2-Deoxy-D-ribose 5-phosphate <=> D-Glyceraldehyde 3-phosphate. 2-Deoxy-D-ribose 5-phosphate <=> D-Glyceraldehyde 3-phosphate + Acetaldehyde (R01066, EC 4.1.2.4). Catalysed by deoxyribose-phosphate aldolase: deoC (OE105_07640).
* Deoxyribose <=> 2-Deoxy-D-ribose 5-phosphate. 2-Deoxy-D-ribose 5-phosphate + ADP <=> Deoxyribose + ATP (R02750, EC 2.7.1.15). Catalysed by ribokinase: rbsK.

Modules complete in this genome
* Pentose phosphate pathway, non-oxidative phase, fructose-6P => ribose-5P (M00007)
